TCA cycle II (plants and fungi)

Organism: Zea mays B73
Source: MaizeGDB_E2P2_B73 E2P2 pathway table (computationally predicted pathway/genome database)

Reaction steps:
1. fumarate + H2O <=> (S)-malate (EC 4.2.1.2; FUMHYDR-RXN)
   enzyme: fumarate hydratase, encoded by Zm00001eb016240, Zm00001eb165980
   follows step 9
2. (S)-malate + NAD+ <=> oxaloacetate + NADH + H+ (EC 1.1.1.37; MALATE-DEH-RXN)
   enzyme: (S)-malate dehydrogenase (NAD(+), oxaloacetate-forming), encoded by Zm00001eb041400, Zm00001eb045790, Zm00001eb059070, Zm00001eb074700, Zm00001eb134330, Zm00001eb158270, Zm00001eb179730, Zm00001eb221790, Zm00001eb296550, Zm00001eb304640, Zm00001eb328310, Zm00001eb344340, Zm00001eb373750
3. acetyl-CoA + H2O + oxaloacetate => citrate + coenzyme A + H+ (EC 2.3.3.3, 2.3.3.16, 2.3.3.1; CITSYN-RXN)
   enzyme: citrate (Re)-synthase, encoded by Zm00001eb206090, Zm00001eb206100, Zm00001eb236450, Zm00001eb239300
4. citrate <=> cis-aconitate + H2O (EC 4.2.1.3; ACONITATEDEHYDR-RXN)
   no enzyme is linked to this step in the database
5. cis-aconitate + H2O <=> D-threo-isocitrate (EC 4.2.1.3; ACONITATEHYDR-RXN)
   no enzyme is linked to this step in the database
6. NAD+ + D-threo-isocitrate => 2-oxoglutarate + NADH + CO2 (EC 1.1.1.286, 1.1.1.41; ISOCITRATE-DEHYDROGENASE-NAD+-RXN)
   enzyme: isocitrate--homoisocitrate dehydrogenase, encoded by Zm00001eb013290, Zm00001eb128830, Zm00001eb183760, Zm00001eb246080, Zm00001eb332780, Zm00001eb424940
7. 2-oxoglutarate + coenzyme A + NAD+ => succinyl-CoA + CO2 + NADH (EC 1.2.1.105; 2OXOGLUTARATEDEH-RXN)
   no enzyme is linked to this step in the database
8. succinyl-CoA + ADP + phosphate <=> succinate + coenzyme A + ATP (EC 6.2.1.5; SUCCCOASYN-RXN)
   enzyme: succinate--CoA ligase (ADP-forming), encoded by Zm00001eb107590, Zm00001eb185030, Zm00001eb247500, Zm00001eb277730, Zm00001eb283930, Zm00001eb325420
9. an electron-transfer quinone + succinate [in] <=> an electron-transfer quinol + fumarate [in] (EC 1.3.5.1; RXN-14971; location: inner membrane (sensu Gram-negative Bacteria))
   enzyme: succinate dehydrogenase, encoded by Zm00001eb017710, Zm00001eb018220, Zm00001eb044740, Zm00001eb069360, Zm00001eb071910, Zm00001eb097190, Zm00001eb097260, Zm00001eb100150, Zm00001eb117970, Zm00001eb173490, Zm00001eb175570, Zm00001eb221180, Zm00001eb229330, Zm00001eb261270, Zm00001eb290870, Zm00001eb299550, Zm00001eb306180, Zm00001eb315360, Zm00001eb337870, Zm00001eb358070, Zm00001eb375150, Zm00001eb422230, Zm00001eb442300

Genes (54): Zm00001eb016240, Zm00001eb165980, Zm00001eb041400, Zm00001eb045790, Zm00001eb059070, Zm00001eb074700, Zm00001eb134330, Zm00001eb158270, Zm00001eb179730, Zm00001eb221790, Zm00001eb296550, Zm00001eb304640, Zm00001eb328310, Zm00001eb344340, Zm00001eb373750, Zm00001eb206090, Zm00001eb206100, Zm00001eb236450, Zm00001eb239300, Zm00001eb013290, Zm00001eb128830, Zm00001eb183760, Zm00001eb246080, Zm00001eb332780, Zm00001eb424940, Zm00001eb107590, Zm00001eb185030, Zm00001eb247500, Zm00001eb277730, Zm00001eb283930, Zm00001eb325420, Zm00001eb017710, Zm00001eb018220, Zm00001eb044740, Zm00001eb069360, Zm00001eb071910, Zm00001eb097190, Zm00001eb097260, Zm00001eb100150, Zm00001eb117970, sdh2-rps14, Zm00001eb175570, Zm00001eb221180, Zm00001eb229330, Zm00001eb261270, Zm00001eb290870, Zm00001eb299550, Zm00001eb306180, Zm00001eb315360, Zm00001eb337870, Zm00001eb358070, SDH2-1_5, Zm00001eb422230, Zm00001eb442300

Identifier: PWY-5690
Synonyms: TCA cycle -- aerobic respiration; tricarboxylic acid cycle; citric acid cycle; Szent-Gyorgyi-Krebs cycle; Krebs cycle
Pathway class: TCA cycle
Evidence in the reference record: computational

Summary (from the reference record of this pathway):
One of the main differences between the eukaryotic TCA cycle (described in this pathway) and the prokaryotic TCA cycle I (prokaryotic) is that the later contains an alternative route between (S)-malate and oxaloacetate, catalyzed by the enzyme malate:quinone oxidoreductase (EC 1.1.99.16). That enzyme is found in some bacteria, but is absence from most eukaryotes, in which the reaction is catalyzed only by the mitochondrial malate dehydrogenase (EC 1.1.1.37). Another difference concerns the enzyme isocitrate dehydrogenase. Prokaryotes possess only an isocitrate dehydrogenase (NADP-dependent) form, which supports both respiration via the TCA cycle and glutamate biosynthesis for anabolic reactions. Eukaryotes, on the other hand, have two types of the enzyme - NADP-dependent forms (EC 1.1.1.42) and NAD-dependent forms (EC 1.1.1.41). It has been shown that the NADP-dependent enzymes are involved primarily in glutamate biosynthesis, while the NAD-dependent enzymes are involved in respiration [PMID 2198251].
